Lanosterol biosynthesis in Saccharomyces pastorianus

Class: Terpene metabolism. Proteins placed by automatic annotation (unreviewed entries).

Sub-pathway: lanosterol from farnesyl diphosphate
Step 1 of 3: squalene synthase (EC 2.5.1.21). Genes: ERG9_2 (GRS66_010879, A0A6C1EHE4)
  2 (2E,6E)-farnesyl diphosphate + NADPH + H(+) = squalene + 2 diphosphate + NADP(+) [RHEA:32295]
  2 (2E,6E)-farnesyl diphosphate + NADH + H(+) = squalene + 2 diphosphate + NAD(+) [RHEA:32299]
Step 1 of 3: squalene synthase (EC 2.5.1.21). Genes: ERG9_1 (GRS66_002340, A0A6C1DT24)
  2 (2E,6E)-farnesyl diphosphate + NADH + H(+) = squalene + 2 diphosphate + NAD(+) [RHEA:32299]
  2 (2E,6E)-farnesyl diphosphate + NADPH + H(+) = squalene + 2 diphosphate + NADP(+) [RHEA:32295]
Step 2 of 3: squalene monooxygenase (EC 1.14.14.17). Genes: ERG1_1 (GRS66_001991, A0A6C1DRP4), ERG1_2 (GRS66_007798, A0A6C1E7J4)
  squalene + reduced [NADPH--hemoprotein reductase] + O2 = (S)-2,3-epoxysqualene + oxidized [NADPH--hemoprotein reductase] + H2O + H(+) [RHEA:25282]
